L-arginine biosynthesis in Alteromonas genovensis

Class: Amino-acid biosynthesis. Proteins placed by automatic annotation (unreviewed entries).

Sub-pathway: N(2)-acetyl-L-ornithine from L-glutamate
Step 1 of 4: amino-acid N-acetyltransferase (EC 2.3.1.1). Genes: argA (GTQ48_12555, A0A6N9TNX3)
  L-glutamate + acetyl-CoA = N-acetyl-L-glutamate + CoA + H(+) [RHEA:24292]
Step 2 of 4: acetylglutamate kinase (EC 2.7.2.8). Genes: argB (GTQ48_12535, A0A6N9TGA0)
  N-acetyl-L-glutamate + ATP = N-acetyl-L-glutamyl 5-phosphate + ADP [RHEA:14629]
Step 3 of 4: N-acetyl-gamma-glutamyl-phosphate reductase (EC 1.2.1.38). Genes: argC (GTQ48_12530, A0A6N9TGC3)
  N-acetyl-L-glutamate 5-semialdehyde + phosphate + NADP(+) = N-acetyl-L-glutamyl 5-phosphate + NADPH + H(+) [RHEA:21588]
Step 4 of 4: acetylornithine transaminase (EC 2.6.1.11). Genes: astC (GTQ48_12665, A0A6N9TGT7)
  N(2)-acetyl-L-ornithine + 2-oxoglutarate = N-acetyl-L-glutamate 5-semialdehyde + L-glutamate [RHEA:18049]

Sub-pathway: carbamoyl phosphate from bicarbonate
Step 1 of 1: carbamoyl-phosphate synthase (glutamine-hydrolyzing) (EC 6.3.5.5). Genes: carA (GTQ48_05840, A0A6N9TCP6)
  hydrogencarbonate + L-glutamine + 2 ATP + H2O = carbamoyl phosphate + L-glutamate + 2 ADP + phosphate + 2 H(+) [RHEA:18633]
  L-glutamine + H2O = L-glutamate + NH4(+) [RHEA:15889]
Step 1 of 1: carbamoyl-phosphate synthase (glutamine-hydrolyzing) (EC 6.3.5.5); carbamoyl-phosphate synthase (ammonia) (EC 6.3.4.16). Genes: carB (GTQ48_05835, A0A6N9TCP0)
  hydrogencarbonate + L-glutamine + 2 ATP + H2O = carbamoyl phosphate + L-glutamate + 2 ADP + phosphate + 2 H(+) [RHEA:18633]
  hydrogencarbonate + NH4(+) + 2 ATP = carbamoyl phosphate + 2 ADP + phosphate + 2 H(+) [RHEA:18029]

Sub-pathway: L-arginine from L-ornithine and carbamoyl phosphate
Step 2 of 3: argininosuccinate synthase (EC 6.3.4.5). Genes: argG (GTQ48_12545, A0A6N9TKD1)
  L-citrulline + L-aspartate + ATP = 2-(N(omega)-L-arginino)succinate + AMP + diphosphate + H(+) [RHEA:10932]
Step 3 of 3: argininosuccinate lyase (EC 4.3.2.1); amino-acid N-acetyltransferase (EC 2.3.1.1). Genes: argH (GTQ48_12550, A0A6N9TG93)
  2-(N(omega)-L-arginino)succinate = fumarate + L-arginine [RHEA:24020]
  L-glutamate + acetyl-CoA = N-acetyl-L-glutamate + CoA + H(+) [RHEA:24292]

Not placed at a step:
Other members. Genes: argR (GTQ48_14530, A0A6N9TLH7)
